A KEGG organism pathway
Organism: Nocardiopsis exhalans (Prokaryotes > Bacteria > Actinomycetota > Nocardiopsis)
Projected from a reference pathway through KEGG orthologs, so not all of it need apply to this organism.

Reactions
  Propanoyl-CoA <=> Propenoyl-CoA. Propanoyl-CoA + Oxygen <=> Propenoyl-CoA + Hydrogen peroxide (R12356, EC 1.3.3.6). Catalysed by acyl-CoA oxidase: NE857_23975.
  Propenoyl-CoA <=> 3-Hydroxypropionyl-CoA. 3-Hydroxypropionyl-CoA <=> Propenoyl-CoA + H2O (R03045, EC 4.2.1.17). Catalysed by enoyl-CoA hydratase: NE857_07470.
  3-Oxopropanoate => Acetyl-CoA. 3-Oxopropanoate + CoA + NAD+ <=> Acetyl-CoA + CO2 + NADH + H+ (R00705, EC 1.2.1.18, 1.2.1.27). Catalysed by malonate-semialdehyde dehydrogenase (acetylating) / methylmalonate-semialdehyde dehydrogenase: NE857_03880, NE857_27530.
  3-Oxopropanoate => Acetyl-CoA. 3-Oxopropanoate + CoA + NADP+ <=> Acetyl-CoA + CO2 + NADPH + H+ (R00706, EC 1.2.1.18). Catalysed by malonate-semialdehyde dehydrogenase (acetylating) / methylmalonate-semialdehyde dehydrogenase: NE857_03880, NE857_27530.
  beta-Alanine <=> 3-Oxopropanoate. beta-Alanine + 2-Oxoglutarate <=> 3-Oxopropanoate + L-Glutamate (R00908, EC 2.6.1.19). Catalysed by 4-aminobutyrate aminotransferase: NE857_01375, NE857_27525; 4-aminobutyrate aminotransferase / (S)-3-amino-2-methylpropionate transaminase / 5-aminovalerate transaminase: gabT (NE857_27510).
  beta-Alanine => Pantothenate. ATP + (R)-Pantoate + beta-Alanine <=> AMP + Diphosphate + Pantothenate (R02473, EC 6.3.2.1). Catalysed by pantoate--beta-alanine ligase: panC (NE857_04525).
  L-Aspartate => beta-Alanine. L-Aspartate <=> beta-Alanine + CO2 (R00489, EC 4.1.1.11, 4.1.1.15). Catalysed by aspartate 1-decarboxylase: NE857_13905; glutamate decarboxylase: NE857_03695.
  5,6-Dihydrouracil <=> 3-Ureidopropionate. 5,6-Dihydrouracil + H2O <=> 3-Ureidopropionate (R02269, EC 3.5.2.2). Catalysed by dihydropyrimidinase: hydA (NE857_05710).
  3-Ureidopropionate <=> beta-Alanine. 3-Ureidopropionate + H2O <=> beta-Alanine + CO2 + Ammonia (R00905, EC 3.5.1.6). Catalysed by beta-ureidopropionase: NE857_05715; beta-ureidopropionase / N-carbamoyl-L-amino-acid hydrolase: NE857_22865.
  3-Aminopropanal => beta-Alanine. 3-Aminopropanal + NAD+ + H2O <=> beta-Alanine + NADH + H+ (R00904, EC 1.2.1.3). Catalysed by aldehyde dehydrogenase (NAD+): NE857_00685, NE857_12175, NE857_16015, NE857_24115, NE857_25655.
  4-Aminobutyraldehyde => 4-Aminobutanoate. 4-Aminobutyraldehyde + NAD+ + H2O <=> 4-Aminobutanoate + NADH + H+ (R02549, EC 1.2.1.3). Catalysed by aldehyde dehydrogenase (NAD+): NE857_00685, NE857_12175, NE857_16015, NE857_24115, NE857_25655.
  1,3-Diaminopropane => 3-Aminopropanal. 1,3-Diaminopropane + Oxygen + H2O <=> 3-Aminopropanal + Ammonia + Hydrogen peroxide (R03139, EC 1.4.3.21). Catalysed by primary-amine oxidase: NE857_00680.

Compounds on the reference map, across all species
Acetyl-CoA; L-Aspartate; Malonyl-CoA; beta-Alanine; Propanoyl-CoA; Uracil; L-Histidine; 3-Oxopropanoate; Spermidine; 4-Aminobutanoate; Malonate; Carnosine; 5,6-Dihydrouracil; 4-Aminobutyraldehyde; Spermine; Propynoate; Pantothenate; Propenoyl-CoA; 1,3-Diaminopropane; 3-Hydroxypropanoate; N-Acetyl-beta-alanine; beta-Alanyl-N(pi)-methyl-L-histidine; beta-Alanyl-CoA; 3-Ureidopropionate; D-4'-Phosphopantothenate; Quinolinate; beta-Alanyl-L-arginine; beta-Alanyl-L-lysine; 3-Aminopropanal; 3-Hydroxypropionyl-CoA; beta-Nitropropanoate; 3-Aminopropiononitrile

The pathway described above: beta-Alanine metabolism - Nocardiopsis exhalans
KEGG pathway nex00410
Class: Metabolism > Metabolism of other amino acids

Related pathways
  Fatty acid biosynthesis; Pyrimidine metabolism; Alanine, aspartate and glutamate metabolism; Arginine and proline metabolism; Cyanoamino acid metabolism; Propanoate metabolism; Pantothenate and CoA biosynthesis
